Pathway: Pyruvate metabolism - Halopiger xanaduensis
KEGG pathway hxa00620
Organism: Halopiger xanaduensis (Prokaryotes > Archaea > Methanobacteriota > Halopiger)
The steps and any description are KEGG's general ones. This genome's genes are matched to them by orthology.
Class: Metabolism > Carbohydrate metabolism

Pyruvate oxidation, pyruvate => acetyl-CoA (module M00307, complete in this genome):
(1) Pyruvate + Thiamin diphosphate => 2-(alpha-Hydroxyethyl)thiamine diphosphate. Pyruvate + Thiamin diphosphate <=> 2-(alpha-Hydroxyethyl)thiamine diphosphate + CO2 (R00014, EC 1.2.4.1). Catalysed by pyruvate dehydrogenase E1 component subunit alpha: Halxa_1121, Halxa_4217; pyruvate dehydrogenase E1 component subunit beta: Halxa_1120, Halxa_4216.
(2) 2-(alpha-Hydroxyethyl)thiamine diphosphate + Enzyme N6-(lipoyl)lysine <=> [Dihydrolipoyllysine-residue acetyltransferase] S-acetyldihydrolipoyllysine + Thiamin diphosphate (R03270, EC 1.2.4.1). Catalysed by pyruvate dehydrogenase E1 component subunit alpha: Halxa_1121, Halxa_4217; pyruvate dehydrogenase E1 component subunit beta: Halxa_1120, Halxa_4216.
(3) [Dihydrolipoyllysine-residue acetyltransferase] S-acetyldihydrolipoyllysine <=> Acetyl-CoA + Enzyme N6-(dihydrolipoyl)lysine. Acetyl-CoA + Enzyme N6-(dihydrolipoyl)lysine <=> CoA + [Dihydrolipoyllysine-residue acetyltransferase] S-acetyldihydrolipoyllysine (R02569, EC 2.3.1.12). Catalysed by pyruvate dehydrogenase E2 component (dihydrolipoyllysine-residue acetyltransferase): Halxa_1119.
* Alternative to steps 1-3: Pyruvate => Acetyl-CoA. Pyruvate + CoA + NAD+ <=> Acetyl-CoA + CO2 + NADH + H+ (R00209, EC 1.2.1.104). Catalysed by pyruvate dehydrogenase E1 component subunit alpha: Halxa_1121, Halxa_4217; pyruvate dehydrogenase E1 component subunit beta: Halxa_1120, Halxa_4216; dihydrolipoyl dehydrogenase: Halxa_1118; pyruvate dehydrogenase E2 component (dihydrolipoyllysine-residue acetyltransferase): Halxa_1119. Alternatively: 2 Reduced ferredoxin + Acetyl-CoA + CO2 + 2 H+ <=> 2 Oxidized ferredoxin + Pyruvate + CoA (R01196, EC 1.2.7.1, 1.2.7.11). Catalysed by pyruvate ferredoxin oxidoreductase alpha subunit: Halxa_2822; pyruvate ferredoxin oxidoreductase beta subunit: Halxa_2821; 2-oxoglutarate/2-oxoacid ferredoxin oxidoreductase subunit alpha: Halxa_4232; 2-oxoglutarate/2-oxoacid ferredoxin oxidoreductase subunit beta: Halxa_4233.
(4) Enzyme N6-(dihydrolipoyl)lysine <=> Enzyme N6-(lipoyl)lysine. Enzyme N6-(dihydrolipoyl)lysine + NAD+ <=> Enzyme N6-(lipoyl)lysine + NADH + H+ (R07618, EC 1.8.1.4). Catalysed by dihydrolipoyl dehydrogenase: Halxa_1118.

CAM (Crassulacean acid metabolism), dark (module M00168, complete in this genome):
(1) Phosphoenolpyruvate + CO2 => Oxaloacetate. Orthophosphate + Oxaloacetate <=> H2O + Phosphoenolpyruvate + CO2 (R00345, EC 4.1.1.31). Catalysed by phosphoenolpyruvate carboxylase: Halxa_0700.
(2) Oxaloacetate <=> (S)-Malate. (S)-Malate + NAD+ <=> Oxaloacetate + NADH + H+ (R00342, EC 1.1.1.37). Catalysed by malate dehydrogenase: Halxa_1475.

Further reactions:
* (S)-Malate <=> Pyruvate + CO2. (S)-Malate + NADP+ <=> Pyruvate + CO2 + NADPH + H+ (R00216, EC 1.1.1.40). Catalysed by malate dehydrogenase (oxaloacetate-decarboxylating)(NADP+): Halxa_2176, Halxa_4297.
* Pyruvate <=> Phosphoenolpyruvate. ATP + Pyruvate + H2O <=> AMP + Phosphoenolpyruvate + Orthophosphate (R00199, EC 2.7.9.2). Catalysed by pyruvate, water dikinase: Halxa_3900.
* Phosphoenolpyruvate => Pyruvate. ATP + Pyruvate <=> ADP + Phosphoenolpyruvate (R00200, EC 2.7.1.40). Catalysed by pyruvate kinase: Halxa_3908.
* Acetyl phosphate => Acetate. Acetyl phosphate + H2O <=> Acetate + Orthophosphate (R00317, EC 3.6.1.7). Catalysed by acylphosphatase: Halxa_2751.
* Acetate <=> Acetyl-CoA. ATP + Acetate + CoA <=> ADP + Acetyl-CoA + Orthophosphate (R00229, EC 6.2.1.13). Catalysed by acetate---CoA ligase (ADP-forming): Halxa_3217.
* Acetate <=> Acetyl adenylate. ATP + Acetate <=> Diphosphate + Acetyl adenylate (R00316, EC 6.2.1.1). Catalysed by acetyl-CoA synthetase: Halxa_2526, Halxa_2528, Halxa_3850, Halxa_3885.
* Acetyl adenylate <=> Acetyl-CoA. Acetyl adenylate + CoA <=> AMP + Acetyl-CoA (R00236, EC 6.2.1.1). Catalysed by acetyl-CoA synthetase: Halxa_2526, Halxa_2528, Halxa_3850, Halxa_3885.
* Acetyl-CoA => Acetoacetyl-CoA. 2 Acetyl-CoA <=> CoA + Acetoacetyl-CoA (R00238, EC 2.3.1.9). Catalysed by acetyl-CoA C-acetyltransferase: Halxa_3029, Halxa_3137, Halxa_3951.
* Acetyl-CoA => Malonyl-CoA. ATP + Acetyl-CoA + HCO3- <=> ADP + Orthophosphate + Malonyl-CoA (R00742, EC 6.4.1.2). Catalysed by acetyl-CoA/propionyl-CoA/long-chain acyl-CoA carboxylase, biotin carboxylase, biotin carboxyl carrier protein: Halxa_2696.
* Acetyl-CoA => alpha-Isopropylmalate. alpha-Isopropylmalate + CoA <=> Acetyl-CoA + 3-Methyl-2-oxobutanoic acid + H2O (R01213, EC 2.3.3.13). Catalysed by 2-isopropylmalate synthase: Halxa_2391.
* (R)-Lactate => Pyruvate. (R)-Lactate + 2 Ferricytochrome c <=> Pyruvate + 2 Ferrocytochrome c + 2 H+ (R00197, EC 1.1.2.4). Catalysed by D-lactate dehydrogenase (cytochrome): Halxa_4238.
* Oxaloacetate <=> Phosphoenolpyruvate. ATP + Oxaloacetate <=> ADP + Phosphoenolpyruvate + CO2 (R00341, EC 4.1.1.49). Catalysed by phosphoenolpyruvate carboxykinase (ATP): Halxa_3242.
* Phosphoenolpyruvate => Pyruvate. Nucleoside triphosphate + Pyruvate <=> NDP + Phosphoenolpyruvate (R02320, EC 2.7.1.40). Catalysed by pyruvate kinase: Halxa_3908.
* (S)-Malate <=> Fumarate. (S)-Malate <=> Fumarate + H2O (R01082, EC 4.2.1.2). Catalysed by fumarate hydratase, class II: Halxa_3329.
* Acetaldehyde <=> Acetate. Acetaldehyde + NAD+ + H2O <=> Acetate + NADH + H+ (R00710, EC 1.2.1.3). Catalysed by aldehyde dehydrogenase (NAD+): Halxa_0551, Halxa_2013, Halxa_2169, Halxa_2669.
* (R)-S-Lactoylglutathione => (R)-Lactate. (R)-S-Lactoylglutathione + H2O <=> Glutathione + (R)-Lactate (R01736, EC 3.1.2.6). Catalysed by hydroxyacylglutathione hydrolase: Halxa_0704.
* (R)-S-Lactoylglutathione <=> Methylglyoxal. (R)-S-Lactoylglutathione <=> Glutathione + Methylglyoxal (R02530, EC 4.4.1.5). Catalysed by lactoylglutathione lyase: Halxa_3919, Halxa_4162.
* Ethanol <=> Acetaldehyde. Ethanol + 2 Ferricytochrome c <=> 2 Ferrocytochrome c + Acetaldehyde + 2 H+ (R05198, EC 1.1.2.8). Catalysed by alcohol dehydrogenase (cytochrome c): Halxa_0849.

Modules complete in this genome:
* CAM (Crassulacean acid metabolism), dark (M00168)
* Pyruvate oxidation, pyruvate => acetyl-CoA (M00307)
